AMP biosynthesis via salvage pathway in Thauera aromatica K172

Class: Purine metabolism. Proteins placed by automatic annotation (unreviewed entries).

Sub-pathway: AMP from ADP
Step 1 of 1: adenylate kinase (EC 2.7.4.3). Genes: adk (Tharo_2190, A0A2R4BP29)
  AMP + ATP = 2 ADP [RHEA:12973]
